Folate metabolism in Bacillus thuringiensis HD571
Subsystem of AGORA2 Bacillus thuringiensis HD571, a genome-scale metabolic model of Bacillus thuringiensis HD571, version 2.01. It holds 21 reactions and 17 genes.

1. 4-amino-4-deoxychorismate synthase (ADCS), EC 2.6.1.85
   chorismate + L-glutamine -> 4-amino-4-deoxychorismate + L-glutamate  (cytosol)
   Genes: Bacillus_thuringiensis_HD571__.RAST.CDS.3235 or Bacillus_thuringiensis_HD571__.RAST.CDS.4350 or Bacillus_thuringiensis_HD571__.RAST.CDS.3234

2. 4-aminobenzoate synthase (ADCL), EC 4.1.3.38
   4-amino-4-deoxychorismate -> 4-Aminobenzoate + H+ + Pyruvate  (cytosol)
   Genes: Bacillus_thuringiensis_HD571__.RAST.CDS.3236

3. dihydropteroate synthase (DHPS), EC 2.5.1.15
   2-Amino-4-hydroxy-6-hydroxymethyl-7,8-dihydropteridine + 4-Aminobenzoate -> Dihydropteroate + H2O  (cytosol)
   Genes: Bacillus_thuringiensis_HD571__.RAST.CDS.3237

4. dihydrofolate synthase (DHFS), EC 6.3.2.12
   ATP + Dihydropteroate + L-glutamate -> ADP + 7,8-Dihydrofolate + H+ + phosphate  (cytosol)
   Genes: Bacillus_thuringiensis_HD571__.RAST.CDS.2140 and Bacillus_thuringiensis_HD571__.RAST.CDS.2140

5. dihydrofolate reductase (DHFOR2), EC 1.5.1.3
   7,8-Dihydrofolate + NADP+ <-> Folate + NADPH  (cytosol)
   Genes: Bacillus_thuringiensis_HD571__.RAST.CDS.5325 or Bacillus_thuringiensis_HD571__.RAST.CDS.3787

6. Dihydrofolate Reductase (DHFR), EC 1.5.1.3
   7,8-Dihydrofolate + H+ + NADPH <-> NADP+ + 5,6,7,8-Tetrahydrofolate  (cytosol)
   Genes: Bacillus_thuringiensis_HD571__.RAST.CDS.3787 or Bacillus_thuringiensis_HD571__.RAST.CDS.5325

7. TetrahydrofolateL-glutamate gamma-ligase (ADP-forming) (FPGS_tm), EC 6.3.2.17
   ATP + L-glutamate + 5,6,7,8-Tetrahydrofolate -> ADP + H+ + phosphate + Tetrahydrofolyl-[Glu](2)  (cytosol)
   Genes: Bacillus_thuringiensis_HD571__.RAST.CDS.2140 and Bacillus_thuringiensis_HD571__.RAST.CDS.2140

8. Formate-Tetrahydrofolate Ligase (FTHFL), EC 6.3.2.17
   ATP + Formate + 5,6,7,8-Tetrahydrofolate -> 10-Formyltetrahydrofolate + ADP + phosphate  (cytosol)
   Genes: Bacillus_thuringiensis_HD571__.RAST.CDS.5193

9. Folylpolyglutamate Synthetase (10Fthf) (FPGS7), EC 6.3.2.17
   10-Formyltetrahydrofolate + ATP + 4 L-glutamate -> 10-formyltetrahydrofolate-[Glu](5) + ADP + 3 H2O + H+ + phosphate  (cytosol)
   Genes: Bacillus_thuringiensis_HD571__.RAST.CDS.2140 and Bacillus_thuringiensis_HD571__.RAST.CDS.2140

10. Methenyltetrahydrofolate Cyclohydrolase (MTHFC), EC 3.5.4.9
   H2O + 5,10-Methenyltetrahydrofolate <-> 10-Formyltetrahydrofolate + H+  (cytosol)
   Genes: Bacillus_thuringiensis_HD571__.RAST.CDS.5193 or (Bacillus_thuringiensis_HD571__.RAST.CDS.1849 and Bacillus_thuringiensis_HD571__.RAST.CDS.1849)

11. dihydropteroate synthase (FOLD3), EC 2.5.1.15
   2-Amino-4-hydroxy-6-hydroxymethyl-7,8-dihydropteridine diphosphate + 4-Aminobenzoate -> Dihydropteroate + Diphosphate  (cytosol)
   Genes: Bacillus_thuringiensis_HD571__.RAST.CDS.3237

12. alkaline phosphatase (Dihydroneopterin) (AKP1), EC 3.1.3.1
   7,8-dihydroneopterin 3-triphosphate(4-) + 3 H2O -> Dihydroneopterin + 2 H+ + 3 phosphate  (cytosol)
   Genes: Bacillus_thuringiensis_HD571__.RAST.CDS.2016 or Bacillus_thuringiensis_HD571__.RAST.CDS.649

13. dihydroneopterin aldolase (DHNPA), EC 4.1.2.25
   Dihydroneopterin -> 2-Amino-4-hydroxy-6-hydroxymethyl-7,8-dihydropteridine + glycolaldehyde  (cytosol)
   Genes: Bacillus_thuringiensis_HD571__.RAST.CDS.3238

14. 2-amino-4-hydroxy-6-hydroxymethyldihydropteridine diphosphokinase (HPPK), EC 2.7.6.3
   2-Amino-4-hydroxy-6-hydroxymethyl-7,8-dihydropteridine + ATP -> 2-Amino-4-hydroxy-6-hydroxymethyl-7,8-dihydropteridine diphosphate + AMP + H+  (cytosol)
   Genes: Bacillus_thuringiensis_HD571__.RAST.CDS.3239

15. 5-Formethyltetrahydrofolate Cyclo-Ligase (FTHFCL), EC 6.3.3.2
   5-formyltetrahydrofolate(2-) + ATP -> ADP + 5,10-Methenyltetrahydrofolate + phosphate  (cytosol)
   Genes: Bacillus_thuringiensis_HD571__.RAST.CDS.1932

16. Methylenetetrahydrofolate Dehydrogenase (NADP) (MTHFD), EC 1.5.1.5
   5,10-Methylenetetrahydrofolate + NADP+ <-> 5,10-Methenyltetrahydrofolate + NADPH  (cytosol)
   Genes: Bacillus_thuringiensis_HD571__.RAST.CDS.1849 and Bacillus_thuringiensis_HD571__.RAST.CDS.1849

17. methylenetetrahydrofolate reductase NADPH2 (METFR), EC 1.5.1.20
   5-Methyltetrahydrofolate + NADP+ <-> 2 H+ + 5,10-Methylenetetrahydrofolate + NADPH  (cytosol)
   Genes: Bacillus_thuringiensis_HD571__.RAST.CDS.1922

18. GTP 7, 8-8, 9-Dihydrolase (r0120), EC 3.5.4.16
   GTP + H2O -> Formamidopyrimidine nucleoside triphosphate  (cytosol)
   Genes: Bacillus_thuringiensis_HD571__.RAST.CDS.4647

19. Formamidopyrimidine Nucleoside Triphosphate 7, 8-8, 9-Dihydrolase (r0775), EC 3.5.4.16
   Formamidopyrimidine nucleoside triphosphate + H2O -> 2,5-Diaminopyrimidine nucleoside triphosphate + Formate + H+  (cytosol)
   Genes: Bacillus_thuringiensis_HD571__.RAST.CDS.4647

20. GTP 7, 8-8, 9-Dihydrolase (r0777), EC 3.5.4.16
   2,5-Diaminopyrimidine nucleoside triphosphate -> 2,5-Diamino-6-(5-triphosphoryl-3,4-trihydroxy-2-oxopentyl)- amino-4-oxopyrimidine  (cytosol)
   Genes: Bacillus_thuringiensis_HD571__.RAST.CDS.4647

21. 2-Amino-4-Hydroxy-6- (Erythro-1, 2, 3-Trihydroxypropyl) Dihydropteridine Triphosphate 7, 8-8, 9-Dihydrolase (r0708), EC 3.5.4.16
   7,8-dihydroneopterin 3-triphosphate(4-) + H2O -> 2,5-Diamino-6-(5-triphosphoryl-3,4-trihydroxy-2-oxopentyl)- amino-4-oxopyrimidine  (cytosol)
   Genes: Bacillus_thuringiensis_HD571__.RAST.CDS.4647